Organism: Zea mays CML247
Source: MaizeGDB_E2P2_CML247 E2P2 pathway table (computationally predicted pathway/genome database)

Reactions in order:
1. 2 (2E,6E)-farnesyl diphosphate + NAD(P)H + H+ <=> squalene + 2 diphosphate + NAD(P)+ (EC 2.5.1.21)
   enzyme: squalene synthase, encoded by Zm00023ab005800, Zm00023ab021210, Zm00023ab063340, Zm00023ab093210, Zm00023ab171570, Zm00023ab218530, Zm00023ab235470, Zm00023ab425610
2. squalene + dioxygen + a reduced [NADPH-hemoprotein reductase] => (3S)-2,3-epoxy-2,3-dihydrosqualene + H2O + an oxidized [NADPH-hemoprotein reductase] (EC 1.14.14.17)
   enzyme: squalene monooxygenase, encoded by Zm00023ab010710, Zm00023ab410400
3. (3S)-2,3-epoxy-2,3-dihydrosqualene => cycloartenol (EC 5.4.99.8)
   enzyme: cycloartenol synthase, encoded by Zm00023ab031040, Zm00023ab214220, Zm00023ab238530, Zm00023ab270660, Zm00023ab346450, Zm00023ab346470, Zm00023ab426090
4. cycloartenol + 2 ferrocytochrome b5 + dioxygen + 2 H+ => 4α-hydroxymethyl,4β,14α-dimethyl-9β,19-cyclo-5α-cholest-24-en-3β-ol + 2 ferricytochrome b5 + H2O (EC 1.14.13)
   no enzyme is linked to this step in the database
5. 4α-hydroxymethyl,4β,14α-dimethyl-9β,19-cyclo-5α-cholest-24-en-3β-ol + 2 ferrocytochrome b5 + dioxygen + 2 H+ => 4α-formyl,4β,14α-dimethyl-9β,19-cyclo-5α-cholest-24-en-3β-ol + 2 ferricytochrome b5 + 2 H2O (EC 1.14.13)
   no enzyme is linked to this step in the database
6. 4α-formyl,4β,14α-dimethyl-9β,19-cyclo-5α-cholest-24-en-3β-ol + 2 ferrocytochrome b5 + dioxygen + H+ => 4α-carboxy,4β,14α-dimethyl-9β,19-cyclo-5α-cholest-24-en-3β-ol + 2 ferricytochrome b5 + H2O (EC 1.14.13)
   no enzyme is linked to this step in the database
7. 4α-carboxy,4β,14α-dimethyl-9β,19-cyclo-5α-cholest-24-en-3β-ol + NAD+ => 4α,14α-dimethyl-9β,19-cyclo-5α-cholest-24-en-3-one + NADH + CO2 (EC 1.1.1)
   no enzyme is linked to this step in the database
8. 2 H+ + 2 NADPH + 4α,14α-dimethyl-9β,19-cyclo-5α-cholest-24-en-3-one => 2 NADP+ + 2 4α,14α-dimethyl-9β,19-cyclo-5α-cholest-24-en-3β-ol (EC 1.1.1)
   no enzyme is linked to this step in the database
9. 4α,14α-dimethyl-9β,19-cyclo-5α-cholest-24-en-3β-ol => 4α,14α-dimethyl-5α-cholesta-8,24-dien-3β-ol (EC 5.5.1)
   no enzyme is linked to this step in the database
10. 4α,14α-dimethyl-5α-cholesta-8,24-dien-3β-ol + 3 dioxygen + 3 reduced [NADPH-hemoprotein reductase] => 4α-methyl-5α-cholesta-8,14,24-trien-3β-ol + formate + 4 H2O + 3 oxidized [NADPH-hemoprotein reductase] + H+ (EC 1.14.14.154)
   no enzyme is linked to this step in the database
11. 4α-methyl-5α-cholesta-8,14,24-trien-3β-ol + NADPH + H+ => 4α-methyl-zymosterol + NADP+ (EC 1.3.1)
   no enzyme is linked to this step in the database
12. 4α-methyl-zymosterol <=> 4α-methyl-5α-cholesta-7,24-dien-3β-ol (EC 5.3.3.5)
   no enzyme is linked to this step in the database
13. 4α-methyl-5α-cholesta-7,24-dien-3β-ol + dioxygen + 2 ferrocytochrome b5 + 2 H+ => 4α-hydroxymethyl-5α-cholesta-7,24-dien-3β-ol + 2 ferricytochrome b5 + H2O (EC 1.14.13)
   no enzyme is linked to this step in the database
14. 4α-hydroxymethyl-5α-cholesta-7,24-dien-3β-ol + dioxygen + 2 ferrocytochrome b5 + 2 H+ => 4α-formyl-5α-cholesta-7,24-dien-3β-ol + 2 ferricytochrome b5 + 2 H2O (EC 1.14.13)
   no enzyme is linked to this step in the database
15. 4α-formyl-5α-cholesta-7,24-dien-3β-ol + dioxygen + 2 ferrocytochrome b5 + H+ => 4α-carboxy-5α-cholesta-7,24-dien-3β-ol + 2 ferricytochrome b5 + H2O (EC 1.14.13)
   no enzyme is linked to this step in the database
16. 4α-carboxy-5α-cholesta-7,24-dien-3β-ol + NAD+ => 5α-cholesta-7,24-dien-3-one + NADH + CO2 (EC 1.1.1.eh)
   no enzyme is linked to this step in the database
17. 2 H+ + 2 NADPH + 5α-cholesta-7,24-dien-3-one => 2 NADP+ + 2 5α-cholesta-7,24-dien-3β-ol (EC 1.1.1)
   no enzyme is linked to this step in the database
18. 5α-cholesta-7,24-dien-3β-ol + 2 ferrocytochrome b5 + dioxygen + 2 H+ => 7-dehydrodesmosterol + 2 ferricytochrome b5 + 2 H2O (EC 1.14.19.20)
   enzyme: Delta(7)-sterol 5(6)-desaturase, encoded by Zm00023ab128500, Zm00023ab345430
19. 7-dehydrodesmosterol + NADPH + H+ => desmosterol + NADP+ (EC 1.3.1.21)
   enzyme: 7-dehydrocholesterol reductase, encoded by Zm00023ab248320
20. desmosterol + NADPH + H+ => cholesterol + NADP+ (EC 1.3.1.72)
   enzyme: Delta(24)-sterol reductase, encoded by Zm00023ab235300

Genes (21): Zm00023ab005800, Zm00023ab021210, Zm00023ab063340, Zm00023ab093210, Zm00023ab171570, Zm00023ab218530, Zm00023ab235470, Zm00023ab425610, Zm00023ab010710, Zm00023ab410400, Zm00023ab031040, Zm00023ab214220, Zm00023ab238530, Zm00023ab270660, Zm00023ab346450, Zm00023ab346470, Zm00023ab426090, Zm00023ab128500, Zm00023ab345430, Zm00023ab248320, Zm00023ab235300

The pathway described above is: plant sterol biosynthesis II

Identifier: PWY-6663
Synonyms: cholesterol biosynthesis IV (plants)
Pathway class: Triterpenoid Biosynthesis; Sterol Biosynthesis
Sub-pathways: epoxysqualene biosynthesis
Linked pathways: (2E,6E)-farnesyl diphosphate -> trans, trans-farnesyl diphosphate biosynthesis
Evidence in the reference record: computational

Summary (from the reference record of this pathway):
General Background Sterols are isoprenoid-derived molecules that have essential functions in eukaryotes in general, and in higher plants in particular. In vertebrates cholesterol is by far the major sterol, whereas a mixture of various sterols is present in higher plants: sitosterol (usually predominant), stigmasterol, campesterol, isofucosterol, brassicasterol and cholesterol. Sterols are present in three forms: free sterols (the major form with a free 3β-hydroxyl), steryl esters and steryl glucosides. Free sterols are integral components of the membrane lipid bilayer and thus interact with some molecular species of phosphoglycero(sphingo) lipids. The extent of this interaction plays a functional role in the regulation of membrane fluidity and permeability. Sterols have also been shown to play important roles in embryonic development of vertebrates and the formation of membrane microdomains (rafts), which may constitute signaling centers for multiple pathways [PMID 11278759]. Finally, sterols are precursors of compounds with a high physiological activity such as brassinosteroids, an important class of plant hormones involved in growth and development [PMID 8602526], ecdysteroids in invertebrates [PMID 7791536] and plants, and antheridiol and oogoniols, sexual pheromones of aquatic fungi belonging to the saprolegniale class [PMID 1913877]. In plants: There is evidence that cholesterol is made in small amounts in Arabidopsis [PMID 12215500, 11319028] and pea [PMID 10198111] under normal conditions, though it may be present at higher levels in some members of the Solanaceae family [PMID 15377227, 12692338], such as potato [PMID 12692338]. In Arabidopsis this level rises when upstream enzymatic activities are disrupted [PMID 12215500, 11319028, 15078327, 12100483]. While our knowledge of the major sterol biosynthesis pathway in plants (see plant sterol biosynthesis I) has benefitted greatly from the study of Arabidopsis thaliana and the accumulated intermediates that form when key biosynthetic enzymes are inactivated through mutation, this research has not fully clarified the path of cholesterol biosynthesis in this species. Similar questions remain about the biosynthesis of cholesterol in other plant species. For example, alternative pathways that utilize lanosterol may exist [PMID 19139393]. However, the steps depicted in this pathway involve the same sequence of enzymatic modifications described in plant sterol biosynthesis I and may involve many of the same enzymes.
